Biosynthesis of various plant secondary metabolites - Acidovorax sp. JS42
KEGG pathway ajs00999
Organism: Acidovorax sp. JS42 (Prokaryotes > Bacteria > Betaproteobacteria > Acidovorax)
Genes are placed on KEGG's reference pathway by orthology. The organism may not use every step.
Class: Metabolism > Biosynthesis of other secondary metabolites

[Reactions]
  L-Methionine => S-Adenosyl-L-methionine. Orthophosphate + Diphosphate + S-Adenosyl-L-methionine <=> ATP + L-Methionine + H2O (R00177, EC 2.5.1.6). Catalysed by S-adenosylmethionine synthetase: Ajs_0705.
  3-Dehydroshikimate => 3,5-Dehydroshikimate. 3-Dehydroshikimate + NADP+ <=> 3,5-Dehydroshikimate + NADPH + H+ (R12885, EC 1.1.1.25). Catalysed by shikimate dehydrogenase: Ajs_3656.

[Compounds on the reference map, across all species]
S-Adenosyl-L-methionine; Acetyl-CoA; Oxaloacetate; L-Aspartate; L-Methionine; Phosphoenolpyruvate; L-Tryptophan; L-Phenylalanine; L-Tyrosine; Malonyl-CoA; Anthranilate; Agmatine; p-Coumaroyl-CoA; Chorismate; Prephenate; Caffeoyl-CoA; Geranylgeranyl diphosphate; Feruloyl-CoA; trans-Cinnamate; trans,trans-Farnesyl diphosphate; Indole; Shikimate; Coniferyl alcohol; Squalene; Bergaptol; Xanthotoxol; (S)-2,3-Epoxysqualene; 1-O-Galloyl-beta-D-glucose; 3-(2-Hydroxyphenyl)propanoate; Gallate; Scopolin; Bergapten; Scopoletin; trans-2-Hydroxycinnamate; Xanthotoxin; Isopimpinellin; Dihydrocoumarin; 3-Dehydroshikimate; 5-Hydroxyxanthotoxin; Indoleglycerol phosphate; p-Coumaroylagmatine; Pentagalloylglucose; DIMBOA-glucoside; trans-beta-D-Glucosyl-2-hydroxycinnamate; Nicotianamine; (+)-Pinoresinol; cis-2-Hydroxycinnamate; cis-beta-D-Glucosyl-2-hydroxycinnamate; Coumarin; Zeaxanthin; Dronabinol; Cannabidiol; Gramine; Hordatine A; Hordatine B; Crocetin; Crocin; beta-Amyrin; Echinocystic acid; Ginsenoside Rg1; Quillaic acid; Angelicin; Esculetin; Fraxetin; Marmesin; Psoralen; Scoparone; Umbelliferone; Deoxypodophyllotoxin; Dihydroanhydropodorhizol; Lariciresinol; Matairesinol; Cannabidiolic acid; Podophyllotoxin; 3-Hydroxyindolin-2-one; Indolin-2-one; 2'-Deoxymugineic acid; 3''-Deamino-3''-oxonicotianamine; Mugineic acid; 3-Epihydroxymugineic acid; 3-Epihydroxy-2'-deoxymugineic acid; HBOA; DIBOA; DIBOA-glucoside; Picrocrocin; Safranal; Oleanolic acid; trans-Crocetin (beta-D-glucosyl) (beta-D-gentibiosyl) ester; TRIBOA-glucoside; Isoscopoletin; Osthenol; Demethylsuberosin; Secoisolariciresinol; Feruloylagmatine; (+)-Columbianetin; Crocetin dialdehyde; (3S)-3-Hydroxycyclocitral; Dammarenediol-II; beta-D-Glucosyl crocetin; Bis(beta-D-glucosyl) crocetin; beta-D-Gentiobiosyl crocetin; Cannabigerolate; 3,5,7-Trioxododecanoyl-CoA; 2,4-Dihydroxy-6-pentylbenzoate; (-)-Lariciresinol; (-)-Pinoresinol; (+)-Secoisolariciresinol; Ginsenoside Rb1; Protopanaxadiol; Protopanaxatriol; Ginsenoside Rd; Ginsenoside Rg3; Ginsenoside F2; Ginsenoside F1; beta-Citraurin; Bursehernin; (-)-5'-Demethylyatein; Pluviatolide; 6-Hydroxyferuloyl-CoA; 3-(Aminomethyl)indole; (1H-Indol-3-yl)-N-methylmethanamine; Delta9-Tetrahydrocannabinolate; Sideretin; 2,4-Dihydroxycinnamoyl-CoA; Ginsenoside C-K; (20S)-Ginsenoside Rh2; Ginsenoside Rh1; Bergamottin; Epoxybergamottin; 6',7'-Dihydroxybergamottin; 3,5-Dehydroshikimate; 5,8-Dihydroxypsoralen; 8-Hydroxybergapten; 6,7,8-Trihydroxycoumarin; Quillaic acid 3-O-beta-D-glucuronide; Quillaic acid 3-O-beta-D-galactosyl-1,2-beta-D-glucuronide; Quillaic acid 3-O-beta-D-xylosyl-1,3-(beta-D-galactosyl-1,2)-beta-D-glucuronide; Quillaic acid 3-O-alpha-L-rhamnosyl-1,3-(beta-D-galactosyl-1,2)-beta-D-glucuronide; Quillaic acid 3-O-beta-D-xylosyl-1,3-(beta-D-galactosyl-1,2)-beta-D-glucuronide-28-O-beta-D-fucoside; Quillaic acid 3-O-alpha-L-rhamnosyl-1,3-(beta-D-galactosyl-1,2)-beta-D-glucuronide-28-O-beta-D-fucoside; Quillaic acid 3-O-beta-D-xylosyl-1,3-(beta-D-galactosyl-1,2)-beta-D-glucuronide-28-O-alpha-L-rhamnosyl-1,2-beta-D-fucoside; Quillaic acid 3-O-alpha-L-rhamnosyl-1,3-(beta-D-galactosyl-1,2)-beta-D-glucuronide-28-O-alpha-L-rhamnosyl-1,2-beta-D-fucoside; Quillaic acid 3-O-beta-D-xylosyl-1,3-(beta-D-galactosyl-1,2)-beta-D-glucuronide-28-O-beta-D-xylosyl-1,4-alpha-L-rhamnosyl-1,2-beta-D-fucoside; Quillaic acid 3-O-alpha-L-rhamnosyl-1,3-(beta-D-galactosyl-1,2)-beta-D-glucuronide-28-O-beta-D-xylosyl-1,4-alpha-L-rhamnosyl-1,2-beta-D-fucoside; Quillaic acid 3-O-beta-D-xylosyl-1,3-(beta-D-galactosyl-1,2)-beta-D-glucuronide-28-O-beta-D-xylosyl-1,3-beta-D-xylosyl-1,4-alpha-L-rhamnosyl-1,2-beta-D-fucoside; Quillaic acid 3-O-alpha-L-rhamnosyl-1,3-(beta-D-galactosyl-1,2)-beta-D-glucuronide-28-O-beta-D-xylosyl-1,3-beta-D-xylosyl-1,4-alpha-L-rhamnosyl-1,2-beta-D-fucoside; Quillaic acid 3-O-beta-D-xylosyl-1,3-(beta-D-galactosyl-1,2)-beta-D-glucuronide-28-O-beta-D-apiosyl-1,3-beta-D-xylosyl-1,4-alpha-L-rhamnosyl-1,2-beta-D-fucoside; Quillaic acid 3-O-alpha-L-rhamnosyl-1,3-(beta-D-galactosyl-1,2)-beta-D-glucuronide-28-O-beta-D-apiosyl-1,3-beta-D-xylosyl-1,4-alpha-L-rhamnosyl-1,2-beta-D-fucoside; Quillaic acid 3-O-beta-D-xylosyl-1,3-(beta-D-galactosyl-1,2)-beta-D-glucuronide 28-O-beta-D-apiosyl-1,3-beta-D-xylosyl-1,4-(beta-D-glucosyl-1,3)-alpha-L-rhamnosyl-1,2-(alpha-L-rhamnosyl-1,3)-4-O-acetyl-beta-D-fucoside

[Related pathways]
  Glycolysis / Gluconeogenesis; Citrate cycle (TCA cycle); Cysteine and methionine metabolism; Phenylalanine, tyrosine and tryptophan biosynthesis; Terpenoid backbone biosynthesis
